A KEGG organism pathway
Organism: Mycolicibacterium rhodesiae (Prokaryotes > Bacteria > Actinomycetota > Mycolicibacterium)
Derived from the reference map by orthology, which does not show that the pathway is active here.

## Reaction sequence 1
Step 1: Acetyl-CoA <=> Acetyl phosphate. Acetyl-CoA + Orthophosphate <=> CoA + Acetyl phosphate (R00230, EC 2.3.1.8). Catalysed by phosphate acetyltransferase: MycrhN_1270.
Step 2: Acetyl phosphate <=> Acetate. ATP + Acetate <=> ADP + Acetyl phosphate (R00315, EC 2.7.2.1). Catalysed by acetate kinase: MycrhN_1269.

## Further reactions
- L-Cysteate => Taurine. L-Cysteate <=> Taurine + CO2 (R01682, EC 4.1.1.15). Catalysed by glutamate decarboxylase: MycrhN_0592.
- 2-Oxoglutarate + Taurine => L-Glutamate + Sulfoacetaldehyde. Taurine + 2-Oxoglutarate <=> Sulfoacetaldehyde + L-Glutamate (R01684, EC 2.6.1.55). Catalysed by taurine---2-oxoglutarate transaminase: MycrhN_4155.
- L-Glutamate => 2-Oxoglutarate. L-Glutamate + NAD+ + H2O <=> 2-Oxoglutarate + Ammonia + NADH + H+ (R00243, EC 1.4.1.2). Catalysed by glutamate dehydrogenase: MycrhN_4111.
- Taurine => 5-L-Glutamyl-taurine. (5-L-Glutamyl)-peptide + Taurine <=> Peptide + 5-L-Glutamyl-taurine (R01687, EC 2.3.2.2). Catalysed by gamma-glutamyltranspeptidase / glutathione hydrolase: MycrhN_5342.
- L-Alanine <=> Pyruvate. L-Alanine + NAD+ + H2O <=> Pyruvate + Ammonia + NADH + H+ (R00396, EC 1.4.1.1). Catalysed by alanine dehydrogenase: MycrhN_5648.
- 3-Sulfino-L-alanine => Hypotaurine. 3-Sulfino-L-alanine <=> Hypotaurine + CO2 (R02466, EC 4.1.1.15). Catalysed by glutamate decarboxylase: MycrhN_0592.

Name of this pathway: Taurine and hypotaurine metabolism - Mycolicibacterium rhodesiae
KEGG pathway mrh00430
Class: Metabolism > Metabolism of other amino acids

## Modules complete in this genome
- Phosphate acetyltransferase-acetate kinase pathway, acetyl-CoA => acetate (M00579)
